Organism: Capsella rubella
Source: PlantRegMap
Method: promoter scan with the factor's binding motif, no further support

Genes with the motif in their promoter (269):
Carubv10016408m.g Carubv10000942m.g Carubv10007609m.g Carubv10012635m.g Carubv10011451m.g Carubv10021769m.g Carubv10008598m.g Carubv10021389m.g Carubv10016097m.g Carubv10016912m.g Carubv10002603m.g Carubv10011245m.g Carubv10012520m.g Carubv10008810m.g Carubv10011737m.g Carubv10027315m.g Carubv10003876m.g Carubv10027321m.g Carubv10013927m.g Carubv10008385m.g Carubv10017465m.g Carubv10013238m.g Carubv10019235m.g Carubv10027476m.g Carubv10025923m.g
Carubv10028421m.g Carubv10004566m.g Carubv10008198m.g Carubv10014693m.g Carubv10014019m.g Carubv10027764m.g Carubv10021990m.g Carubv10011219m.g Carubv10001904m.g Carubv10019922m.g Carubv10016803m.g Carubv10020122m.g Carubv10012583m.g Carubv10006640m.g Carubv10010859m.g Carubv10021981m.g Carubv10022749m.g Carubv10014599m.g Carubv10011171m.g Carubv10006465m.g Carubv10017156m.g Carubv10021550m.g Carubv10001912m.g Carubv10020682m.g Carubv10014943m.g
Carubv10023029m.g Carubv10025416m.g Carubv10012334m.g Carubv10012649m.g Carubv10022485m.g Carubv10016864m.g Carubv10019506m.g Carubv10007133m.g Carubv10004117m.g Carubv10019164m.g Carubv10023505m.g Carubv10003537m.g Carubv10022566m.g Carubv10000503m.g Carubv10017280m.g Carubv10013330m.g Carubv10018326m.g Carubv10024705m.g Carubv10023542m.g Carubv10012376m.g Carubv10018913m.g Carubv10013956m.g Carubv10015037m.g Carubv10015017m.g Carubv10001653m.g
Carubv10006875m.g Carubv10011388m.g Carubv10014502m.g Carubv10012528m.g Carubv10006964m.g Carubv10019930m.g Carubv10012268m.g Carubv10011264m.g Carubv10027198m.g Carubv10027800m.g Carubv10005018m.g Carubv10020543m.g Carubv10016950m.g Carubv10024501m.g Carubv10022054m.g Carubv10027679m.g Carubv10004271m.g Carubv10004480m.g Carubv10016030m.g Carubv10000377m.g Carubv10014589m.g Carubv10015320m.g Carubv10027104m.g Carubv10003625m.g Carubv10013807m.g
Carubv10000886m.g Carubv10012450m.g Carubv10022351m.g Carubv10027111m.g Carubv10008162m.g Carubv10010092m.g Carubv10010275m.g Carubv10013490m.g Carubv10008915m.g Carubv10019264m.g Carubv10000434m.g Carubv10011565m.g Carubv10027703m.g Carubv10001725m.g Carubv10017899m.g Carubv10018513m.g Carubv10017693m.g Carubv10025068m.g Carubv10020104m.g Carubv10010469m.g Carubv10020553m.g Carubv10020263m.g Carubv10013919m.g Carubv10009753m.g Carubv10012459m.g
Carubv10003143m.g Carubv10012117m.g Carubv10005546m.g Carubv10000470m.g Carubv10020797m.g Carubv10009730m.g Carubv10004837m.g Carubv10014377m.g Carubv10006462m.g Carubv10017579m.g Carubv10028182m.g Carubv10007696m.g Carubv10004806m.g Carubv10010264m.g Carubv10021148m.g Carubv10024524m.g Carubv10003328m.g Carubv10015788m.g Carubv10011136m.g Carubv10027541m.g Carubv10011370m.g Carubv10008713m.g Carubv10020144m.g Carubv10002489m.g Carubv10007536m.g
Carubv10001447m.g Carubv10028099m.g Carubv10027776m.g Carubv10017580m.g Carubv10011048m.g Carubv10018344m.g Carubv10010116m.g Carubv10026976m.g Carubv10010936m.g Carubv10022192m.g Carubv10003405m.g Carubv10002976m.g Carubv10020351m.g Carubv10028323m.g Carubv10021428m.g Carubv10012350m.g Carubv10028579m.g Carubv10009227m.g Carubv10018454m.g Carubv10020902m.g Carubv10006814m.g Carubv10009762m.g Carubv10022872m.g Carubv10011765m.g Carubv10027922m.g
Carubv10005047m.g Carubv10006576m.g Carubv10020283m.g Carubv10021837m.g Carubv10014253m.g Carubv10011064m.g Carubv10017453m.g Carubv10014743m.g Carubv10022094m.g Carubv10004355m.g Carubv10009046m.g Carubv10011683m.g Carubv10024133m.g Carubv10022516m.g Carubv10012566m.g Carubv10025946m.g Carubv10016385m.g Carubv10024463m.g Carubv10011589m.g Carubv10014966m.g Carubv10009034m.g Carubv10022033m.g Carubv10023884m.g Carubv10004035m.g Carubv10014052m.g
Carubv10000790m.g Carubv10014445m.g Carubv10021579m.g Carubv10025418m.g Carubv10016393m.g Carubv10021500m.g Carubv10012629m.g Carubv10004786m.g Carubv10002978m.g Carubv10010082m.g Carubv10009960m.g Carubv10000898m.g Carubv10028569m.g Carubv10017064m.g Carubv10011062m.g Carubv10011769m.g Carubv10012934m.g Carubv10020445m.g Carubv10024987m.g Carubv10007840m.g Carubv10016524m.g Carubv10026413m.g Carubv10011955m.g Carubv10014278m.g Carubv10012715m.g
Carubv10017835m.g Carubv10016627m.g Carubv10005013m.g Carubv10027525m.g Carubv10021695m.g Carubv10018289m.g Carubv10019331m.g Carubv10018833m.g Carubv10025666m.g Carubv10015030m.g Carubv10028578m.g Carubv10016886m.g Carubv10000483m.g Carubv10025239m.g Carubv10018456m.g Carubv10020753m.g Carubv10028218m.g Carubv10026124m.g Carubv10021207m.g Carubv10022891m.g Carubv10017127m.g Carubv10015827m.g Carubv10023531m.g Carubv10016956m.g Carubv10014236m.g
Carubv10010270m.g Carubv10005971m.g Carubv10005531m.g Carubv10020856m.g Carubv10014618m.g Carubv10004019m.g Carubv10007908m.g Carubv10001730m.g Carubv10003516m.g Carubv10025064m.g Carubv10022715m.g Carubv10026589m.g Carubv10022214m.g Carubv10019581m.g Carubv10022225m.g Carubv10012343m.g Carubv10017408m.g Carubv10000620m.g Carubv10012827m.g

Regulon: Carubv10014000m.g targets
